Protein biosynthesis > translation initiation > Pre-Initiation Complex (PIC) module > eIF3 mRNA-to-PIC binding complex > component eIF3f
Tarenaya hassleriana, MapMan bin assignment (PLAZA 5.0)

Identifier: 17.4.1.3.6
Parent bin: Protein biosynthesis > translation initiation > Pre-Initiation Complex (PIC) module > eIF3 mRNA-to-PIC binding complex

Genes assigned to this bin (2):
- THA.LOC104809927
- THA.LOC104810078
